AGORA2 Peptoniphilus timonensis JC401, a genome-scale metabolic model of Peptoniphilus timonensis JC401: subsystems with one or two reactions
Reactions are grouped by the subsystem they have in other AGORA2 strains.

Aminobenzoate degradation
1. 4-Nitrophenyl phosphate phosphohydrolase (4NTPPH2), EC 3.1.3.1, 3.1.3.2, 3.1.3.41
   4-nitrophenyl phosphate(2-) + H2O → H+ + phosphate + 4-Hydroxynitrobenzene, p-Nitrophenol  (cytoplasm)
   Genes: g.24182.CDS.1211

Beta-alanine metabolism
1. Aminobutyraldehyde Dehydrogenase (ABUTD), EC 1.2.1.-, 1.2.1.19, 1.2.1.3
   4-Aminobutanal + H2O + NAD+ → 4-Aminobutanoate + 2 H+ + NADH  (cytoplasm)
   Genes: g.24182.CDS.1568

Tryptophan metabolism
1. Acetyl Coenzyme A C-Acetyltransferase (ACACT1r), EC 2.3.1.9
   2 Acetyl-CoA ⇌ Acetoacetyl-CoA + CoA  (cytoplasm)
   Genes: g.24182.CDS.773 or g.24182.CDS.773
2. Tryptophanase (L-tryptophan) irreversible (TRPAS2i)
   H2O + L-tryptophan → Indole + Ammonium + Pyruvate  (cytoplasm)
   Genes: g.24182.CDS.1173

Drug metabolism
1. Glycerone Phosphate Phosphohydrolase (Fostamatinib) (ALKP_R788e)
   O2 [extracellular] + R788 (Fostamatinib) [extracellular] → CO2 [extracellular] + H+ [cytoplasm] + phosphate [cytoplasm] + R406 [extracellular]
   Genes: 1095770.3.1560.peg
2. Cytidine Deaminase (Gemcitabine) (DFDCYTDD)
   Gemcitabine + H2O + H+ → 2,2-Difluorodeoxyuridine + Ammonium  (cytoplasm)
   Genes: 1095770.3.650.peg

Heme synthesis
1. Coproporphyrinogen Oxidase (O2 Required) (CPPPGO), EC 1.3.3.3
   Coproporphyrinogen III + 2 H+ + O2 → 2 CO2 + 2 H2O + Protoporphyrinogen IX  (cytoplasm)
   Genes: g.24182.CDS.416

Galactose metabolism
1. 2-dehydro-3-deoxy-6-phosphogalactonate aldolase (DDPGALA), EC 4.1.2.21
   2-Dehydro-3-deoxy-D-galactonate 6-phosphate ⇌ Glyceraldehyde 3-phosphate + Pyruvate  (cytoplasm)
   Genes: g.24182.CDS.1827
2. UTP-glucose-1-phosphate uridylyltransferase (irreversible) (GALUi), EC 2.7.7.64, 2.7.7.9
   D-Glucose 1-phosphate + H+ + UTP → Diphosphate + UDPglucose  (cytoplasm)

Fructose and mannose metabolism
1. Fucokinase (FK), EC 2.7.1.52
   ATP + L-fucose → ADP + L-Fucose 1-phosphate + H+  (cytoplasm)
   Genes: g.24182.CDS.748
2. sorbitol-6-phosphate dehydrogenase (SBTPD), EC 1.1.1.140
   NAD+ + D-Sorbitol 6-phosphate ⇌ D-Fructose 6-phosphate + H+ + NADH  (cytoplasm)
   Genes: g.24182.CDS.924 or g.24182.CDS.924

Respiration
1. flavin reductase (NAD) (FLVRx), EC 1.5.1.36, 1.5.1.41
   H+ + NADH + Riboflavin → NAD+ + Reduced riboflavin  (cytoplasm)
   Genes: g.24182.CDS.1309

Starch and sucrose metabolism
1. 3 phospho D glyceroyl phosphate alpha D glucose 1 phosphate 6 phosphotransferase (G16BPS)
   3-Phospho-D-glyceroyl phosphate + D-Glucose 1-phosphate ⇌ 3-Phospho-D-glycerate + Alpha-D-Glucose 1,6-bisphosphate  (cytoplasm)
   Genes: g.24182.CDS.591

Urea cycle
1. L-Glutamate 5-Semialdehyde Dehydratase (Spontaneous) (G5SADs)
   L-Glutamate 5-semialdehyde → 1-Pyrroline-5-carboxylate + H2O + H+  (cytoplasm)

tRNA Charging
1. Glutamyl-tRNA synthetase (GLUTRS), EC 6.1.1.17
   ATP + L-glutamate + tRNA (Glu) → AMP + L-Glutamyl-tRNA(Glu) + Diphosphate  (cytoplasm)
   Genes: g.24182.CDS.118

Glyoxylate and dicarboxylate metabolism
1. Glycolate dehydrogenase (NAD) (GLYCLTDx), EC 1.1.1.26
   glyoxylate + H+ + NADH → glycolate + NAD+  (cytoplasm)
   Genes: (g.24182.CDS.1439 and g.24182.CDS.1439) or g.24182.CDS.1439
2. Glycolate Dehydrogenase (NADP) (GLYCLTDy), EC 1.1.1.79
   glyoxylate + H+ + NADPH → glycolate + NADP+  (cytoplasm)
   Genes: g.24182.CDS.1439 and g.24182.CDS.1439

Tetrahydrobiopterin metabolism
1. GTP Cyclohydrolase I (GTPCI), EC 3.5.4.16
   GTP + H2O → 7,8-dihydroneopterin 3-triphosphate(4-) + Formate + H+  (cytoplasm)
   Genes: 1095770.3.1453_1.peg

Miscellaneous
1. Carboxylic Acid Dissociation (H2CO3D), EC 4.2.1.1
   CO2 + H2O ⇌ H+ + Bicarbonate  (cytoplasm)
2. Peroxidase (Multiple Substrates) (PRDX), EC 1.11.1.21, 1.11.1.6, 1.11.1.7
   Hydrogen peroxide + methanol → formaldehyde + 2 H2O  (cytoplasm)
   Genes: g.24182.CDS.1745

Biosynthesis of siderophore group nonribosomal peptides
1. isochorismatase (ICHORT), EC 3.3.2.1
   H2O + Isochorismate → 2,3-Dihydro-2,3-dihydroxybenzoate + Pyruvate  (cytoplasm)
   Genes: g.24182.CDS.882

Squalene and cholesterol synthesis
1. Isopentenyl-Diphosphate D-Isomerase (IPDDI), EC 5.3.3.2
   Isopentenyl diphosphate ⇌ Dimethylallyl diphosphate  (cytoplasm)
   Genes: g.24182.CDS.647 or g.24182.CDS.35

Lipopolysaccharide biosynthesis
1. 3-deoxy-manno-octulosonate cytidylyltransferase (KDOCT2), EC 2.7.7.38
   CTP + 3-Deoxy-D-manno-2-octulosonate → CMP-3-deoxy-D-manno-octulosonate + Diphosphate  (cytoplasm)
   Genes: g.24182.CDS.540

Taurine and hypotaurine metabolism
1. 3-Sulfoalanine Carboxy-Lyase (LCYSTCBOXL), EC 4.1.1.15, 4.1.1.29
   L-cysteate(1-) + H+ → CO2 + Taurine  (cytoplasm)
   Genes: g.24182.CDS.588

Unassigned
1. Oxaloacetate Decarboxylase (OAADC), EC 1.1.1.38, 1.1.1.40, 4.1.1.-, 4.1.1.3
   H+ + Oxaloacetate → CO2 + Pyruvate  (cytoplasm)
   Genes: g.24182.CDS.390 or g.24182.CDS.1148

Oxidative phosphorylation
1. Inorganic Diphosphatase (PPA), EC 3.6.1.1
   H2O + Diphosphate → H+ + 2 phosphate  (cytoplasm)
   Genes: g.24182.CDS.856

Pentose and glucuronate interconversions
1. L-ribulose-5-phosphate 3-epimerase (RB5PE)
   L-Ribulose 5-phosphate ⇌ L-Xylulose 5-phosphate  (cytoplasm)
   Genes: 1095770.3.419_38.peg

Selenoamino acid metabolism
1. Se-Adenosylselenohomocysteine Hydrolase (SEAHCYSHYD), EC 3.3.1.1
   H2O + Se-Adenosylselenohomocysteine → Adenosine + Selenohomocysteine  (cytoplasm)
   Genes: g.24182.CDS.882

Others
1. Peptide-methionine thioredoxin-disulfide S-oxidoreductase (TRDOXOX)
   H2O + Peptide-L-methionine + Oxidized thioredoxin ⇌ Peptide-L-methionine (R)-S-oxide + Reduced thioredoxin  (cytoplasm)
   Genes: g.24182.CDS.1231

Sulfur metabolism
1. Thioredoxin reductase (EC 1.8.1.9) (TRDRr)
   H+ + NADPH + Oxidized thioredoxin ⇌ NADP+ + Reduced thioredoxin  (cytoplasm)
   Genes: g.24182.CDS.204 or g.24182.CDS.499 or g.24182.CDS.1078
2. Thiosulfate thiol sulfurtransferase (TSULST)
   2 Reduced glutathione + thiosulfate(2-) ⇌ Oxidized glutathione + Hydrogen sulfide + Sulfite  (cytoplasm)
   Genes: g.24182.CDS.493 or g.24182.CDS.356

Tyrosine metabolism
1. Tyrosine Transaminase (TYRTA), EC 2.6.1.1, 2.6.1.5, 2.6.1.57, 2.6.1.9
   2-Oxoglutarate + L-tyrosine ⇌ 3-(4-hydroxyphenyl)pyruvate + L-glutamate  (cytoplasm)
   Genes: 1095770.3.123_21.peg or 1095770.3.1361_21.peg or 1095770.3.1423_21.peg

ROS detoxification
1. Hydrogen-Peroxide:Hydrogen-Peroxide Oxidoreductase Ec:1.11.1.6 (r0010)
   2 Hydrogen peroxide → 2 H2O + O2  (cytoplasm)
   Genes: g.24182.CDS.1745 or g.24182.CDS.1745